# Araip.M9JCH targets (part 2 of 3)

Organism: Arachis ipaensis
Source: PlantRegMap
Method: promoter scan with the factor's binding motif, no further support

Genes with the motif in their promoter, continued:
Araip.Q67BG, Araip.ZND2G, Araip.5L3CH, Araip.WB197, Araip.PJ7I4, Araip.M802M, Araip.83XH1, Araip.S7ZUU, Araip.74VLD, Araip.42ZS4, Araip.R4CRQ, Araip.3R95Z, Araip.VWW6N, Araip.X3830, Araip.HM1IB, Araip.C1VZN, Araip.0L5SE, Araip.VYM6K, Araip.ERV29, Araip.RNV93, Araip.TCH5I, Araip.40S19, Araip.WH3YP, Araip.N12GY, Araip.TQF5F,
Araip.8369Y, Araip.YN53V, Araip.C109S, Araip.JY8N5, Araip.64F7L, Araip.H0IA1, Araip.QNK6H, Araip.B8XSH, Araip.P4UU9, Araip.6A4TW, Araip.VZ200, Araip.IBP1X, Araip.7Z0C2, Araip.BUP0G, Araip.L9GIV, Araip.G2IHZ, Araip.4YB3T, Araip.JQ4TL, Araip.51F0M, Araip.AJU92, Araip.9HK5C, Araip.P90R5, Araip.1Z3E6, Araip.A523G, Araip.R6JUN,
Araip.H663M, Araip.Y7J13, Araip.U59JY, Araip.K2M7C, Araip.NY0KL, Araip.ENG6G, Araip.HJ21V, Araip.R7L63, Araip.UD2RB, Araip.9BR29, Araip.YA8KJ, Araip.BGX3R, Araip.Y99KJ, Araip.5PL7R, Araip.K9HZX, Araip.MJ5G4, Araip.I97MI, Araip.E14YP, Araip.H5SJ3, Araip.PK7TM, Araip.XA9ZV, Araip.GV4LZ, Araip.RKF59, Araip.9W5MS, Araip.TY9NB,
Araip.2HW11, Araip.B39P6, Araip.4S4HU, Araip.2A6VZ, Araip.VQR5Z, Araip.Q54JE, Araip.BU4Y3, Araip.M3B88, Araip.58W7K, Araip.X04AX, Araip.F8FTM, Araip.VAS61, Araip.VFW02, Araip.ZKH0K, Araip.20FRS, Araip.6XR9F, Araip.F3Z9S, Araip.CQ3T4, Araip.J1PG7, Araip.MXY7L, Araip.VHV22, Araip.A41P9, Araip.F2XW5, Araip.D1WAK, Araip.PY0XX,
Araip.T9ZJC, Araip.CC9VW, Araip.Q3GPM, Araip.RIZ14, Araip.KK3V1, Araip.L8NZD, Araip.W6MII, Araip.GN10Z, Araip.TK9L2, Araip.A1IWI, Araip.368C7, Araip.W4GIV, Araip.ATP0U, Araip.MU5XW, Araip.LNT1B, Araip.SM2FK, Araip.VK8Q1, Araip.EJ687, Araip.56E8T, Araip.C41UM, Araip.BSP2U, Araip.NY5S6, Araip.8J6CU, Araip.ZAG2T, Araip.V26H1,
Araip.5XK5M, Araip.H485M, Araip.U6S02, Araip.8U122, Araip.EN4UY, Araip.V5GDF, Araip.MJ3PE, Araip.H49KA, Araip.YW9ZR, Araip.MXD2U, Araip.JE1Y1, Araip.AHF5C, Araip.G4WJC, Araip.4786J, Araip.T94UV, Araip.J3DSQ, Araip.JLS9J, Araip.LTH59, Araip.73UEX, Araip.4X410, Araip.P3N0L, Araip.7K8EP, Araip.HS7BI, Araip.ATF8R, Araip.PI3IW,
Araip.IMD5Y, Araip.0BY3V, Araip.CIP4K, Araip.KX8L4, Araip.VKC0B, Araip.I0CDT, Araip.EZD13, Araip.J496S, Araip.99PM4, Araip.XR1W7, Araip.Y55CK, Araip.5B780, Araip.KB7JG, Araip.V922I, Araip.EGX02, Araip.QD4YV, Araip.F1AUY, Araip.7I2JX, Araip.L0SID, Araip.4G3PJ, Araip.25L80, Araip.FVB3P, Araip.11Y3M, Araip.Q749D, Araip.ZTS6P,
Araip.QUS4P, Araip.451UD, Araip.A2Q4V, Araip.FF6DE, Araip.8C5FW, Araip.R0TS6, Araip.N986Z, Araip.023SU, Araip.WR5CW, Araip.QAK0G, Araip.TN8R0, Araip.SAW52, Araip.MBZ77, Araip.TK84U, Araip.W1B6L, Araip.X5TTH, Araip.E32FH, Araip.UIV1A, Araip.HJM90, Araip.HSY5N, Araip.EVM83, Araip.HG1E3, Araip.W9HXX, Araip.UW7I0, Araip.YR35J,
Araip.8Z0WF, Araip.525AQ, Araip.PRB9P, Araip.L96J7, Araip.IMX98, Araip.NR5B5, Araip.T06PW, Araip.TK177, Araip.YZ0LP, Araip.IQJ07, Araip.V1FQK, Araip.QZP1C, Araip.BCN6D, Araip.RDX4A, Araip.S6J4N, Araip.S1T39, Araip.GN91Z, Araip.C8G3X, Araip.11643, Araip.ZD9NB, Araip.4KZ9R, Araip.NFY3N, Araip.CX9DW, Araip.02DGH, Araip.5M9RP,
Araip.3F7CR, Araip.VQ8DT, Araip.PK5R5, Araip.B8YL1, Araip.EZY92, Araip.B2GAR, Araip.2SG63, Araip.U752E, Araip.X5PQI, Araip.6W03Z, Araip.Y0N1S, Araip.02L0P, Araip.AF6YY, Araip.PXS41, Araip.UN5UI, Araip.GG5P3, Araip.P2JYL, Araip.X2LP4, Araip.HD2X5, Araip.F9CUC, Araip.SG9ST, Araip.PS0KV, Araip.IV0J9, Araip.30SUW, Araip.SWJ2V,
Araip.H5C3H, Araip.FAS21, Araip.RMF9N, Araip.R14DN, Araip.T6PJ2, Araip.N3GD1, Araip.A49CU, Araip.V1ZMF, Araip.V75FF, Araip.E43D4, Araip.UUB38, Araip.IWB42, Araip.4U4XR, Araip.U91QP, Araip.TF3XU, Araip.80D5A, Araip.K0USX, Araip.G0878, Araip.E4WF7, Araip.74WUQ, Araip.55G54, Araip.NL2P7, Araip.L77XA, Araip.MP2QY, Araip.XX12L,
Araip.43ZG0, Araip.AQC51, Araip.1409G, Araip.9AC4V, Araip.S5MTR, Araip.6D8Q6, Araip.A5KI4, Araip.0QE02, Araip.3FG9H, Araip.3E56D, Araip.BQB0F, Araip.17JCW, Araip.E8195, Araip.A4LJQ, Araip.0BZ8N, Araip.T0LEM, Araip.G4NQA, Araip.W7R8X, Araip.6P2F9, Araip.J7AEX, Araip.CL7TC, Araip.960RV, Araip.LVZ22, Araip.G6AMH, Araip.41YI6,
Araip.UC3Z2, Araip.DAC9M, Araip.64J14, Araip.7HH1H, Araip.K7S8X, Araip.ES0J8, Araip.H25QN, Araip.THH98, Araip.1M4GL, Araip.I8PZA, Araip.E7JWF, Araip.RV3KN, Araip.61EW7, Araip.K8H07, Araip.K5YIZ, Araip.46K3F, Araip.IBY8N, Araip.C87U1, Araip.ZKN5C, Araip.6R1JE, Araip.IF50T, Araip.S7K60, Araip.SK3SZ, Araip.HX7MP, Araip.22BNQ,
Araip.41X2Z, Araip.7T4CY, Araip.X67MZ, Araip.73XHW, Araip.EI0SQ, Araip.FU1NP, Araip.JN0MW, Araip.101RY, Araip.1618Q, Araip.LM03J, Araip.0L3P7, Araip.QB1DK, Araip.X9SLF, Araip.XV5EU, Araip.LEG4Y, Araip.K4M3Q, Araip.XY5R4, Araip.EX9I5, Araip.67HK3, Araip.C7V36, Araip.4996H, Araip.7G4BN, Araip.XJ990, Araip.33RQP, Araip.S8JEE,
Araip.Z7JRC, Araip.19HBE, Araip.86HWZ, Araip.F2C6N, Araip.Z9DD3, Araip.69M74, Araip.69KBB, Araip.PB3YQ, Araip.PJ7IF, Araip.X0PGF, Araip.XE6TS, Araip.BD3RX, Araip.IXE17, Araip.A4F7W, Araip.HDN92, Araip.65AHE, Araip.XCC8F, Araip.9U2VF, Araip.AKY4L, Araip.D5TXG, Araip.P0RPV, Araip.4036W, Araip.H8VES, Araip.D2ZAZ, Araip.6QI26,
Araip.WTI3A, Araip.ZU6F7, Araip.CRS0B, Araip.8R7CF, Araip.4F3WA, Araip.L2TZ2, Araip.IXR64, Araip.S24NV, Araip.9625S, Araip.3S8EX, Araip.R46HR, Araip.JJ186, Araip.E9NVA, Araip.Y5VT5, Araip.LUZ4E, Araip.5LB7H, Araip.8B9AF, Araip.Z3CXG, Araip.RTL4T, Araip.2F6VL, Araip.9G8CD, Araip.PS29Z, Araip.TGG9Q, Araip.3G6B2, Araip.PE5ZI,
Araip.PKX1N, Araip.0WR7D, Araip.9EA53, Araip.FJY6W, Araip.13L20, Araip.HF6E7, Araip.Z67FD, Araip.TG23L, Araip.8276P, Araip.C5HY3, Araip.W2QM3, Araip.JF41K, Araip.1G7R0, Araip.71CN8, Araip.BN2EB, Araip.2Y2KG, Araip.DT4KW, Araip.Y1GBS, Araip.0K3NF, Araip.XQ60L, Araip.YFE02, Araip.95FLI, Araip.0H886, Araip.FTX46, Araip.5FM9T,
Araip.T7I85, Araip.1163V, Araip.K50GS, Araip.RV8G3, Araip.64QBQ, Araip.AUQ2A, Araip.N335X, Araip.T415X, Araip.BXR4A, Araip.0BE40, Araip.ZW55J, Araip.B0CEW, Araip.L0N9A, Araip.53EWD, Araip.4W8TG, Araip.NBN9D, Araip.DIA58, Araip.257YB, Araip.245BC, Araip.YZ20X, Araip.H1BB4, Araip.LU736, Araip.UIR82, Araip.G72MA, Araip.FZ0HF,
Araip.7CQ75, Araip.VA01H, Araip.09KRR, Araip.B8ZC0, Araip.70T8A, Araip.QW4F4, Araip.1E5EW, Araip.XP5VQ, Araip.4L6ND, Araip.J993Y, Araip.2K13U, Araip.KX6CX, Araip.ZH58S, Araip.3M9Z5, Araip.8DM86, Araip.H5JKU, Araip.QIX9L, Araip.PU2X3, Araip.JNJ3X, Araip.IL0KC, Araip.4ZH90, Araip.V8QNF, Araip.Y69WY, Araip.BT70H, Araip.S35CQ,
Araip.83290, Araip.UV352, Araip.V8ILA, Araip.6TY8W, Araip.TDM9U, Araip.ZLY4Q, Araip.DNL7I, Araip.9E07Y, Araip.YN0DS, Araip.GFH66, Araip.W3PJ9, Araip.N4FB8, Araip.M5LRF, Araip.47YQM, Araip.HG9T7, Araip.Z0EFM, Araip.E9427, Araip.9WZ3H, Araip.XJP9J, Araip.99485, Araip.93SDV, Araip.42JHQ, Araip.6TB90, Araip.ZU4HE, Araip.Y28CH,
Araip.VZF8R, Araip.C3NRT, Araip.NV4Z5, Araip.D12MM, Araip.2ER8H, Araip.L8U1N, Araip.0TE7A, Araip.I5RYI, Araip.BSY0E, Araip.S7DG2, Araip.HY2LH, Araip.XHI9E, Araip.L74FF, Araip.0LJ0X, Araip.PY962, Araip.887DK, Araip.G9DTW, Araip.US013, Araip.32407, Araip.TE15V, Araip.Y90LF, Araip.EV9R4, Araip.PCQ8X, Araip.32S2E, Araip.P3AY9,
Araip.3TF4X, Araip.77C94, Araip.X0CYU, Araip.AF9FL, Araip.L4FM2, Araip.7M6VI, Araip.HI7YS, Araip.KGX8X, Araip.0Q3XB, Araip.DU22K, Araip.YEC10, Araip.I2FQ2, Araip.CWT75, Araip.D00MK, Araip.ZF1D9, Araip.5G5MC, Araip.C9KG4, Araip.TI7MP, Araip.CKW1T, Araip.ZW87C, Araip.7C64M, Araip.MAU9L, Araip.9HW4M, Araip.B6GGY, Araip.TKQ3Z,
Araip.VFW0B, Araip.C2F0C, Araip.F4I7X, Araip.9A6ZR, Araip.H3P5V, Araip.T09KF, Araip.D2BGZ, Araip.UGX7I, Araip.N3NWL, Araip.17ZV3, Araip.55H22, Araip.H3LLI, Araip.66P00, Araip.W7PF8, Araip.34YHN, Araip.7RN3S, Araip.W08BU, Araip.12TI6, Araip.F836A, Araip.DSQ3Q, Araip.3TC6E, Araip.K4TAP, Araip.AGY2D, Araip.J1BEP, Araip.DEM3R,
Araip.JGT6M, Araip.R03HJ, Araip.D9T95, Araip.18EPK, Araip.RM73I, Araip.G2VTY, Araip.KLZ0I, Araip.SN0KG, Araip.USD90, Araip.KYS53, Araip.SB4NX, Araip.R5GIS, Araip.B7N09, Araip.FR8WJ, Araip.ZS58Q, Araip.RXB83, Araip.KQ3SG, Araip.9ZV2X, Araip.35PIJ, Araip.FM3FX, Araip.NR5KZ, Araip.LH5V1, Araip.YKB0P, Araip.413XT, Araip.ZM2RF,
Araip.CW8B2, Araip.ZS2MV, Araip.P6EKB, Araip.EJK2L, Araip.Y1DMJ, Araip.TM1QI, Araip.JD5VD, Araip.T9IV7, Araip.IG4I1, Araip.M5DKY, Araip.YX5IQ, Araip.YA3V2, Araip.1BP5E, Araip.WL151, Araip.I8KEW, Araip.9SX61, Araip.RC0HK, Araip.GNB65, Araip.7NE8Z, Araip.9N69U, Araip.Y0Z8V, Araip.KD0C9, Araip.K64B2, Araip.D0ST6, Araip.G8ZI5,
Araip.H4V9E, Araip.9H9EY, Araip.H78X2, Araip.V3U5X, Araip.M119C, Araip.VE4L8, Araip.Z7FQ0, Araip.EX6Z4, Araip.A1KCE, Araip.2W0XA, Araip.F5941, Araip.DH0V0, Araip.F4D5I, Araip.XM0UA, Araip.ZY979, Araip.LQ2QN, Araip.CH8F6, Araip.EIM5S, Araip.5T361, Araip.F8YZF, Araip.I6BSE, Araip.BF9RD, Araip.RKI03, Araip.J2FZK, Araip.VE6EG,
Araip.VL0QT, Araip.M1J6C, Araip.48FQB, Araip.64NFW, Araip.577KG, Araip.T1I8I, Araip.JG42H, Araip.QH56X, Araip.L9B8E, Araip.H5056, Araip.YHY3A, Araip.S2FNK, Araip.H2F59, Araip.98HV0, Araip.UHM0G, Araip.8IG59, Araip.PE7RQ, Araip.KZ43I, Araip.94XPA, Araip.QR01G, Araip.ZD539, Araip.GHY0P, Araip.H8TGQ, Araip.H9GHL, Araip.E0DRL,
Araip.333ZF, Araip.252QI, Araip.M8Y4Z, Araip.G2JFR, Araip.T7YS7, Araip.V6XPZ, Araip.G87CM, Araip.IN31G, Araip.4T59N, Araip.ME04K, Araip.62DI8, Araip.2U63X, Araip.7X4B0, Araip.U55RN, Araip.80EK5, Araip.JQE1P, Araip.91ECR, Araip.T5DLA, Araip.A2MRT, Araip.KSG9E, Araip.VXP95, Araip.N0DQ0, Araip.G7SB0, Araip.3WC8J, Araip.JG6CB,
Araip.AWS88, Araip.6905E, Araip.AW4VT, Araip.RA7T5, Araip.Z1KS6, Araip.46LQV, Araip.IYI5L, Araip.X5FJ7, Araip.MQ6LT, Araip.8J30Z, Araip.4E9YI, Araip.VS3LK, Araip.H7369, Araip.UD7BG, Araip.LTR7R, Araip.CI87W, Araip.JEH3U, Araip.2738S, Araip.K1R6A, Araip.DN365, Araip.E3EZM, Araip.X50KN, Araip.J0R9C, Araip.RRN58, Araip.ML2E6,
Araip.AZ2EQ, Araip.5Q0QX, Araip.PY5L6, Araip.TPD9G, Araip.PF1C2, Araip.N0GTC, Araip.GJI86, Araip.EW0MC, Araip.P61QJ, Araip.X6T08, Araip.BX9LD, Araip.YXG1J, Araip.LH9ET, Araip.J5L26, Araip.DYM19, Araip.7ZW9R, Araip.DIK77, Araip.A0J3U, Araip.J3NCU, Araip.292MW, Araip.PGI83, Araip.5YW6Z, Araip.K695M, Araip.7TJ6F, Araip.FRW69,
Araip.VRN2M, Araip.7QP65, Araip.F8YJ7, Araip.8AA3H, Araip.UE8MJ, Araip.FEY2H, Araip.T4AMJ, Araip.7KF5L, Araip.YKW8W, Araip.G407U, Araip.AFI0R, Araip.D47VS, Araip.57LQ6, Araip.E31CJ, Araip.XE18A, Araip.29I5D, Araip.HTA2M, Araip.E9M4U, Araip.N0Z46, Araip.TG70L, Araip.EV6EL, Araip.4E5JC, Araip.D9D00, Araip.3F4LC, Araip.U66WT,
Araip.58KHM, Araip.SZI4S, Araip.E6LKX, Araip.DB812, Araip.BT5XB, Araip.2GV0M, Araip.M3RAJ, Araip.A24ZP, Araip.XN9VC, Araip.I64NG, Araip.63HA5, Araip.KTA96, Araip.ZLS16, Araip.1K8QB, Araip.40JWQ, Araip.GM90H, Araip.F0KUP, Araip.77WL6, Araip.D3QX1, Araip.BE46A, Araip.NY165, Araip.KR9JU, Araip.LW1XW, Araip.J5910, Araip.EU4C8,
Araip.P3PM2, Araip.UC4VL, Araip.Z9EE9, Araip.ZMZ04, Araip.V6GGV, Araip.9B8S3, Araip.Z1R94, Araip.20HUP, Araip.PQX5S, Araip.1E1Q7, Araip.RWK7T, Araip.U2HVB, Araip.DIU2Z, Araip.4M4SY, Araip.MKR00, Araip.27WHF, Araip.YL9AF, Araip.41QAX, Araip.J64BR, Araip.JLQ0Y, Araip.XJM6P, Araip.5GL4I, Araip.BQ6RJ, Araip.742BS, Araip.KU5ZM,
Araip.FTD0I, Araip.XEA6C, Araip.G96XD, Araip.X4UM7, Araip.J1DW9, Araip.YG26I, Araip.I0X2E, Araip.3K50N, Araip.V2HMA, Araip.LU2PK, Araip.T5SG5, Araip.YX96Z, Araip.BT741, Araip.5V2ZB, Araip.AVN7N, Araip.04DSS, Araip.Q9AXS, Araip.XMR3B, Araip.SNT4K, Araip.08J6C, Araip.2CB81, Araip.5003Y, Araip.X6HL2, Araip.DEH65, Araip.2061H,
Araip.W3EAY, Araip.MP4SQ, Araip.QWI04, Araip.CU03Q, Araip.SD3KX, Araip.JIB5P, Araip.MYR7V, Araip.Z6LN7, Araip.5CZ5R, Araip.KDQ4K, Araip.L8C5I, Araip.Z1BSJ, Araip.S4AAY, Araip.L6ZDS, Araip.QS8WY, Araip.A8VXL, Araip.VVB3A, Araip.Q3CU1, Araip.MW3CX, Araip.14MYM, Araip.JG5RP, Araip.IK0A3, Araip.M6WUW, Araip.V3SRF, Araip.KL8C5,
Araip.WPE9X, Araip.6P6UG, Araip.3Y33J, Araip.D7SFG, Araip.IR5F0, Araip.33EMF, Araip.N1767, Araip.L9SFW, Araip.6R1B8, Araip.YK68Z, Araip.U3S4V, Araip.8GZ6F, Araip.57L8E, Araip.3330L, Araip.C4HFA, Araip.LN992, Araip.T1CJK, Araip.DP3JP, Araip.A502G, Araip.3N29E, Araip.HQU0B, Araip.PT27J, Araip.7V2I3, Araip.S7MAI, Araip.0T2UC,
Araip.QR0M8, Araip.3KR5V, Araip.60QH4, Araip.C5ZBE, Araip.2NZ7S, Araip.71W8G, Araip.P0NWF, Araip.QS20R, Araip.Q98Y2, Araip.RZ2IY, Araip.C8GID, Araip.86TLU, Araip.HJG6X, Araip.NQP0X, Araip.QTI1N, Araip.I7UCD, Araip.AN4XQ, Araip.SUY4X, Araip.RE9BT, Araip.GLN5F, Araip.0HI1A, Araip.52M1R, Araip.TCP12, Araip.IG14N, Araip.YKB6G,
Araip.WZ09M, Araip.069K4, Araip.MU6PX, Araip.P2S3T, Araip.3W21Y, Araip.R0QS3, Araip.Y2L9H, Araip.VG1UA, Araip.R1CPL, Araip.X1VFF, Araip.L7WHL, Araip.I6WBX, Araip.Y8SXT, Araip.B2UEI, Araip.D4H7P, Araip.UP2IJ, Araip.F202J, Araip.SAW4M, Araip.BH6P8, Araip.DQ6IL, Araip.QDR3M, Araip.A372L, Araip.H0CEM, Araip.93W5W, Araip.EWY33,
Araip.XG933, Araip.U9P84, Araip.C9ZVI, Araip.R2UGU, Araip.JFL5M, Araip.H0MMX, Araip.M2WEW, Araip.XBT21, Araip.DZ2SG, Araip.8GA1V, Araip.65ZXT, Araip.J5U7Q, Araip.2G45E, Araip.57XX2, Araip.RWJ5V, Araip.L8YHH, Araip.H9NKJ, Araip.Y8Q32, Araip.04HYP, Araip.AJ2HG, Araip.R4F7W, Araip.4S6LK, Araip.BCQ7T, Araip.3K7FW, Araip.RD83Z,
Araip.64G4K, Araip.YS13X, Araip.WSD0Z, Araip.QRJ2P, Araip.9AQ67, Araip.70MDY, Araip.YB86G, Araip.JI06A, Araip.IA0Z7, Araip.042IE, Araip.TQ4R9, Araip.C3SNG, Araip.S1NUT, Araip.X9M41, Araip.J059C, Araip.RRU4D, Araip.J8I5I, Araip.BV2UW, Araip.A1F6W, Araip.I9EXH, Araip.YV6BB, Araip.F9D3A, Araip.B7I1K, Araip.H5QZ8, Araip.P5CS5,
Araip.AC6U3, Araip.29A2J, Araip.50LES, Araip.0KE6M, Araip.07WII, Araip.R6G70, Araip.449LV, Araip.KLU9X, Araip.D6RS0, Araip.X9A6M, Araip.L0XYV, Araip.83D7A, Araip.7DU4C, Araip.440F2, Araip.75XZF, Araip.582SS, Araip.UI3CA, Araip.V4XJQ, Araip.QP3B7, Araip.S1Y13, Araip.V7FAZ, Araip.ZS4AK, Araip.8JS6B, Araip.YCY7E, Araip.LPJ84,
Araip.A0RJX, Araip.KS37X, Araip.GGC9J, Araip.ZGD89, Araip.24NCM, Araip.ZNM1G, Araip.VC2I3, Araip.11TT0, Araip.9W150, Araip.RE3SL, Araip.F6CE0, Araip.9WG11, Araip.IPV2S, Araip.85GCH, Araip.BJ28Z, Araip.NS1DG, Araip.W1LHP, Araip.GJS6W, Araip.Z34JG, Araip.MEW20, Araip.B7QQB, Araip.Q4Q68, Araip.ILI3K, Araip.3DN9J, Araip.ISI3L,
Araip.PCN2L, Araip.AEU8X, Araip.NLK27, Araip.GYC97, Araip.DSE74, Araip.6Q7EM, Araip.PQ1FS, Araip.E47JH, Araip.97PUZ, Araip.HGX4C, Araip.V3PML, Araip.S9K2V, Araip.VSM48, Araip.EY6KD, Araip.21P0S, Araip.Z8SWU, Araip.KW03I, Araip.ZC2B1, Araip.Z1NZM, Araip.A66H0, Araip.471G5, Araip.X4QTV, Araip.ZMH2R, Araip.Y6V6D, Araip.96LA6,
Araip.AWF0A, Araip.PT0MJ, Araip.14S3R, Araip.WIZ1M, Araip.WVU2E, Araip.Z3ZCV, Araip.RK55K, Araip.SYM3I, Araip.72QU0, Araip.7RL7S, Araip.EP7K3, Araip.U14XR, Araip.45GIV, Araip.A8394, Araip.WBC05, Araip.0YB7K, Araip.9I6MP, Araip.XVM4V, Araip.C56IQ, Araip.LJ1YI, Araip.RV9L6, Araip.18KAQ, Araip.G4TIU, Araip.LNC3W, Araip.YYG3U,
Araip.LZ443, Araip.I5MUZ, Araip.H1RUP, Araip.139GK, Araip.IBW09, Araip.R2XFF, Araip.1D55M, Araip.R006S, Araip.4VQ8R, Araip.YME1C, Araip.X04IN, Araip.V1ZLL, Araip.I81Z4, Araip.M2TSH, Araip.FC51J, Araip.3K0PR, Araip.T8R60, Araip.5V540, Araip.369RW, Araip.JS9SN, Araip.R6GDN, Araip.5W6W8, Araip.GLN0X, Araip.2D8U0, Araip.W2FAF,
Araip.AH9LW, Araip.EB969, Araip.68YDH, Araip.QT81S, Araip.QB1AT, Araip.1T00H, Araip.C3TJS, Araip.IQA14, Araip.LA7GW, Araip.Q9Z8Q, Araip.7U0UJ, Araip.J79NL, Araip.19KHH, Araip.ZR190, Araip.FM06S, Araip.FP2CV, Araip.B0W5P, Araip.Y3RA3, Araip.3J0VQ, Araip.6B7EW, Araip.15BVC, Araip.NXX37, Araip.Z6CDS, Araip.T7GKY, Araip.EA18D,
Araip.2ZH2U, Araip.F4TSF, Araip.Z770I, Araip.0E1MX, Araip.EM9HZ, Araip.80W6T, Araip.ZZ89Q, Araip.C5ZFD, Araip.4RG8N, Araip.NB5I9, Araip.HZM02, Araip.9JF4T, Araip.BJH4F, Araip.255R1, Araip.QN614, Araip.VW11I, Araip.KL5K9, Araip.35N47, Araip.5U7G7, Araip.B5FKK, Araip.JIB02, Araip.RKE9C, Araip.H2SSN, Araip.UPP4U, Araip.RV7I5,
Araip.HYT7B, Araip.CK1WK, Araip.50DTC, Araip.XJ0Z4, Araip.DRR14, Araip.B3ACN, Araip.XZ7E2, Araip.GK787, Araip.9FP5Z, Araip.XA6QM, Araip.716EB, Araip.LQ06Q, Araip.67DP4, Araip.Q5MPS, Araip.E8BV0, Araip.QP2XD, Araip.1Z8CN, Araip.SS8AF, Araip.IY9D8, Araip.55297, Araip.0C096, Araip.NP9TU, Araip.38J51, Araip.F3RJ4, Araip.NLJ4B,
Araip.R88Z4, Araip.XJN4W, Araip.VCD7L, Araip.GI414, Araip.5C3EJ, Araip.0G2YJ, Araip.68Y5F, Araip.49BHY, Araip.YVY91, Araip.25L65, Araip.F1S86, Araip.PVV4Q, Araip.V5A0E, Araip.IET6L, Araip.IL0DK, Araip.X57F0, Araip.WF8NV, Araip.CU7DY, Araip.QSW9C, Araip.W6K24, Araip.8NJ16, Araip.53GZ7, Araip.2H071, Araip.P9UG0, Araip.FH3ZM,
Araip.DVN03, Araip.WXQ2N, Araip.GGP20, Araip.L34XC, Araip.583LJ, Araip.07NCG, Araip.73614, Araip.VS6HJ, Araip.3Y8R0, Araip.3S1SV, Araip.G0NVM, Araip.MI25R, Araip.BH62W, Araip.KJX0A, Araip.WE8AY, Araip.RH70W, Araip.VL63S, Araip.NEB96, Araip.U09A3, Araip.6PZ07, Araip.A5K65, Araip.G1GMX, Araip.WUQ3H, Araip.KDR9B, Araip.W441F,
Araip.65K58, Araip.V2R6Y, Araip.VBG2W, Araip.M26X6, Araip.YPA63, Araip.37NNY, Araip.87MIE, Araip.R30RS, Araip.AXA30, Araip.J57WK, Araip.TCW30, Araip.WI17V, Araip.GDJ2C, Araip.WJ4AY, Araip.JG351, Araip.X7TYK, Araip.22GD4, Araip.N6UK3, Araip.G4AQ5, Araip.43P31, Araip.LYC47, Araip.CST0S, Araip.A2AJ6, Araip.H9BT8, Araip.DR8ZD,
Araip.B4THK, Araip.YJ9B9, Araip.4L63G, Araip.F0F72, Araip.2FY3N, Araip.YNQ3G, Araip.18B0N, Araip.R3TVX, Araip.JNS2A, Araip.F3R9L, Araip.JTV7J, Araip.A27R0, Araip.BL4TK, Araip.1E3FG, Araip.839KU, Araip.Q86D1, Araip.U5HEI, Araip.8A7Q3, Araip.KNR04, Araip.FZT22, Araip.8IT15, Araip.DP8P7, Araip.WVF03, Araip.Q3TVW, Araip.RD9MC,
Araip.7TC2M, Araip.PS43L, Araip.Z7J16, Araip.C1V0A, Araip.QX9UN, Araip.4DP1D, Araip.61DA2, Araip.74CP4, Araip.MX0WZ, Araip.DXV2X, Araip.E05X3, Araip.7YB8W, Araip.MQT1S, Araip.ZNZ27, Araip.CF3QY, Araip.YU8XN, Araip.MWT1D, Araip.VPX0G, Araip.24Q48, Araip.882QD, Araip.3Y9L4, Araip.T0JCM, Araip.WG5H4, Araip.W5LRJ, Araip.W6ZNJ,
Araip.R8E0R, Araip.90CRA, Araip.IR09T, Araip.I7KG4, Araip.8R6HT, Araip.W48V2, Araip.H6PIB, Araip.TUB1K, Araip.2IY12, Araip.29IJS, Araip.X44L1, Araip.576WD, Araip.Z6UNC, Araip.36N6E, Araip.04YYS, Araip.GG6PR, Araip.9DY03, Araip.LA8PT, Araip.L95UJ, Araip.B3LWY, Araip.T3R6N, Araip.I17NZ, Araip.D054C, Araip.GQ0RD, Araip.VZ4BS,
Araip.YTM8V, Araip.U8WPZ, Araip.A3G0I, Araip.QC4K0, Araip.PK5ZU, Araip.VFM8P, Araip.38UGY, Araip.TP6JV, Araip.YZ3J1, Araip.6B6FE, Araip.HGA1J, Araip.GD59T, Araip.6NE33, Araip.LQ56Y, Araip.EI0W5, Araip.3ZE9X, Araip.6N3M4, Araip.LX528, Araip.1XA06, Araip.75PTZ, Araip.S5WT5, Araip.WTN7U, Araip.Y1811, Araip.D3EXS, Araip.4MZ7T,
Araip.15A3P, Araip.56520, Araip.EZD0N, Araip.AI2HG, Araip.8G13Q, Araip.Y6P2P, Araip.0DL1G, Araip.VJ3PY, Araip.47HYK, Araip.8660K, Araip.E9HB2, Araip.NEP9J, Araip.D4D0A, Araip.C4R5H, Araip.KET4P, Araip.1VN1Z, Araip.JMV2S, Araip.AQV0I, Araip.J59GK, Araip.0X7ZE, Araip.H2JAJ, Araip.MW2PE, Araip.Q1T45, Araip.XQ9YQ, Araip.HRH30,
Araip.KCT42, Araip.Z85GJ, Araip.1S7CN, Araip.QA54P, Araip.DRC3I, Araip.QHP7R, Araip.QG924, Araip.Z5M4S, Araip.MY3XD, Araip.30T0R, Araip.99RBU, Araip.CH767, Araip.QU8Y1, Araip.FP28Z, Araip.ZPK8F, Araip.9DA6B, Araip.FD51C, Araip.HZ1PM, Araip.X09HZ, Araip.W4YCR, Araip.X5WJL, Araip.48NMT, Araip.I8WNW, Araip.1VN7N, Araip.F8Z52,
Araip.Y3E93, Araip.7RZ0N, Araip.EXN14, Araip.9ZC2Y, Araip.EV8CZ, Araip.HB4AE, Araip.0GZ9Y, Araip.SU3H2, Araip.UP653, Araip.I4KM4, Araip.5R38D, Araip.P8LY7, Araip.MI0G9, Araip.05NRY, Araip.MH3Z9, Araip.JGI6H, Araip.RV8TN, Araip.S7RPZ, Araip.7A0S5, Araip.IB3RC, Araip.15DHN, Araip.SKP9Y, Araip.KJ20Q, Araip.IN9HY, Araip.R2BVN,
Araip.KK7TK, Araip.9A39Y, Araip.4A7MJ, Araip.9019J, Araip.SDT9P, Araip.I5W5M, Araip.J4B7N, Araip.FW6PM, Araip.65QZN, Araip.L9GM7, Araip.B159M, Araip.22URS, Araip.BG59L, Araip.UTZ6Y, Araip.B70E8, Araip.I5NUF, Araip.YWJ8D, Araip.R4IEB, Araip.YKY6M, Araip.HP8QB, Araip.RWY0R, Araip.R1LM3, Araip.42JCS, Araip.MWX33, Araip.YLS1J,
Araip.0T1HF, Araip.TGH67, Araip.2G9X0, Araip.L845W, Araip.JX1DN, Araip.Y3X5F, Araip.R4PLR, Araip.JIL9K, Araip.X62SY, Araip.ARQ95, Araip.98I1N, Araip.TV1TM, Araip.N0T0L, Araip.7JE55, Araip.Q09TN, Araip.EBV1Y, Araip.2V014, Araip.SV6WZ, Araip.W08WJ, Araip.X6SR4, Araip.T741J, Araip.NBN2T, Araip.LS3K4, Araip.QX834, Araip.K4QNJ,
Araip.QB0G5, Araip.CER5U, Araip.3JA1I, Araip.9N505, Araip.GM4CV, Araip.195MJ, Araip.H5TPY, Araip.B85X3, Araip.C2U97, Araip.VX57D, Araip.VW2EE, Araip.Z90GS, Araip.8QP1N, Araip.59R6B, Araip.4AW6Y, Araip.FAG7U, Araip.XTH1V, Araip.G7BK2, Araip.S2IXN, Araip.0015C, Araip.HNL72, Araip.JTE7V, Araip.4KG33, Araip.HA6TQ, Araip.MQ9M9,
Araip.U8FVY, Araip.UD7RQ, Araip.XN9HK, Araip.JH0YN, Araip.3H7G0, Araip.5GJ94, Araip.R3S6C, Araip.W3VCN, Araip.PWF45, Araip.X2FBT, Araip.HUQ4W, Araip.K6IJ2, Araip.7V3TI, Araip.1NU1C, Araip.78Y9G, Araip.3D0KN, Araip.00813, Araip.6A689, Araip.LL96K, Araip.6XB70, Araip.4M266, Araip.T2Q6Y, Araip.7JR5V, Araip.J8PPF, Araip.JA3Y5,
Araip.E9KQ7, Araip.6QS7I, Araip.WRN93, Araip.KXJ7T, Araip.LP6S7, Araip.31UJ1, Araip.Z9FN3, Araip.W32UK, Araip.I2AAU, Araip.A5QBM, Araip.NH0MF, Araip.W96PZ, Araip.YW5BZ, Araip.A6YPJ, Araip.ZV710, Araip.RH0J3, Araip.WB8ID, Araip.FER7C, Araip.SU2Z0, Araip.SB1DZ, Araip.BG5WL, Araip.7SQ81, Araip.A2UVU, Araip.DH4P5, Araip.9WH2N,
Araip.R3PTQ, Araip.JQB3R, Araip.HP3C4, Araip.0X7AR, Araip.B31AP, Araip.R8VZC, Araip.96DV6, Araip.8E5WT, Araip.UW8U0, Araip.46JA3, Araip.RWA3K, Araip.RLG0C, Araip.Q6NUV, Araip.XE5HE, Araip.TGZ8I, Araip.T34LE, Araip.Q0VDE, Araip.ZS7UI, Araip.781N3, Araip.4L5C7, Araip.CAS5B, Araip.U291S, Araip.D148G, Araip.K8M2V, Araip.59347,
Araip.MM6Q1, Araip.4G1M4, Araip.225U5, Araip.AR1XP, Araip.F2QIR, Araip.2H0GI, Araip.HF3MP, Araip.TC9XH, Araip.V0EL6, Araip.P9GRX, Araip.R4IQJ, Araip.YPT7B, Araip.NU3SS, Araip.2T08L, Araip.PZC5Y, Araip.13AQD, Araip.DR3UJ, Araip.AFK5P, Araip.SF6BV, Araip.B9G9Y, Araip.J3PJ2, Araip.Y2SWW, Araip.27R9P, Araip.AMI35, Araip.SR280,
Araip.AJ3LW, Araip.3F09X, Araip.5PS1F, Araip.5G0GK, Araip.TCN35, Araip.J7GZ8, Araip.2C30X, Araip.LEP4V, Araip.6NN2A, Araip.K4K8V, Araip.LS077, Araip.HV9JB, Araip.774UX, Araip.H5M7Y, Araip.J82UY, Araip.3JH87, Araip.Q7EPA, Araip.4L98G, Araip.D5HYW, Araip.F81BN, Araip.B8RZP, Araip.XSF6D, Araip.3W8UB, Araip.24HPG, Araip.LYL70,
Araip.5863P, Araip.B0N45, Araip.AEF9E, Araip.7F9G9, Araip.6EA1G, Araip.8VL1E, Araip.T0WX6, Araip.EN1VZ, Araip.BT9RT, Araip.9Z1MR, Araip.45K6W, Araip.RDQ7T, Araip.DTE4E, Araip.W1QI3, Araip.9D0ML, Araip.X8H0L, Araip.GMN62, Araip.M8TJ3, Araip.287GB, Araip.5J54K, Araip.WX2SF, Araip.S5KEZ, Araip.V9ZNY, Araip.Y012Q, Araip.PZB7W,
Araip.MX42T, Araip.JXK9B, Araip.B1KIH, Araip.ZRH76, Araip.Z51DJ, Araip.9R3SB, Araip.D7GGC, Araip.47FQ5, Araip.S6LD0, Araip.ADW87, Araip.7BM5P, Araip.FW2PT, Araip.LGH1R, Araip.21F2H, Araip.6J4W8, Araip.FG0YW, Araip.CKZ00, Araip.LZ7TV, Araip.Q45TT, Araip.DH7HI, Araip.ZFL4L, Araip.WQ86F, Araip.MI9T9, Araip.RYG5D, Araip.YM74H,
Araip.GYU8U, Araip.ZPC3N, Araip.E0XSD, Araip.P4WRT, Araip.T0IC7, Araip.76FUN, Araip.QMS45, Araip.ZB391, Araip.P0HZW, Araip.T7F9A, Araip.E9D5A, Araip.9K3A2, Araip.AC1PS, Araip.U8BRH, Araip.A6C28, Araip.JUX9V, Araip.SSU86, Araip.40836, Araip.5MF2V, Araip.BJ5DA, Araip.PFN95, Araip.38084, Araip.XZ9JQ, Araip.QT426, Araip.E2U1G,
Araip.WUY7R, Araip.8Z50S, Araip.PZD78, Araip.Y6W5S, Araip.IRT6C, Araip.3N5UE, Araip.5G2GL, Araip.M9ARN, Araip.7Z04A, Araip.29WLV, Araip.GZ37K, Araip.JFS3P, Araip.15BJZ, Araip.U2VXQ, Araip.IR8SW, Araip.LL8VZ, Araip.63FSQ, Araip.W4D46, Araip.ZS7TB, Araip.QNG0T, Araip.W67MJ, Araip.Y73CN, Araip.G1LNQ, Araip.6L58B, Araip.X4GNJ,
Araip.ZZJ4C, Araip.QM4D8, Araip.E7CDH, Araip.XIS5I, Araip.GZF1H, Araip.TR5VC, Araip.0IU0U, Araip.6LS9T, Araip.KZA1A, Araip.J6CZK, Araip.AKY56, Araip.Z3978, Araip.P551V, Araip.N7N6Z, Araip.W1Z8X, Araip.31CJQ, Araip.06TYZ, Araip.G0MDY, Araip.P73AY, Araip.A8MGW, Araip.FC11X, Araip.C43LL, Araip.VK5KG, Araip.G4JCG, Araip.BD51K,
Araip.H57DJ, Araip.066L2, Araip.JK9NT, Araip.913KX, Araip.NFG02, Araip.FE56J, Araip.0CT43, Araip.TH1R0, Araip.4S8A7, Araip.ZQ4EG, Araip.HEV7G, Araip.Y9NJG, Araip.D25IX, Araip.R05C2, Araip.B0TCT, Araip.UWH2N, Araip.605PA, Araip.J441G, Araip.UK98N, Araip.2JM6B, Araip.5W8S7, Araip.C9RNZ, Araip.L6K9U, Araip.GN8RL, Araip.E8KMS,
Araip.L38X1, Araip.GNJ03, Araip.M34EB, Araip.72BP3, Araip.A7BN4, Araip.7T2XU, Araip.SN0RT, Araip.66VDA, Araip.2Q3WF, Araip.8ZP6J, Araip.91XY3, Araip.VZM9B, Araip.T6FRX, Araip.16BZ6, Araip.YM63S, Araip.I85AL, Araip.8T4WW, Araip.Q36FM, Araip.Y22EX, Araip.YX0FE, Araip.WBA01, Araip.BE1DM, Araip.IPY69, Araip.RC5I3, Araip.PE3Y1,
Araip.F2FX9, Araip.X6695, Araip.P7LXV, Araip.DU7GL, Araip.ZB615, Araip.58WYB, Araip.5GM3X, Araip.Y91DR, Araip.WB0AG, Araip.RC6RH, Araip.9EY2A, Araip.T8Q01, Araip.S8C47, Araip.BS40A, Araip.FWB5T, Araip.LA07L, Araip.D0E88, Araip.K5YKI, Araip.CN2DB, Araip.1WW89, Araip.G0TCZ, Araip.58PH8, Araip.0Y7RP, Araip.0215K, Araip.KG9KQ,
Araip.WU6BG, Araip.K98SX, Araip.KU3NI, Araip.N0AEC, Araip.D5RW1, Araip.FV1FB, Araip.J9WZT, Araip.W4ZBQ, Araip.3992N, Araip.2H64G, Araip.YF7VP, Araip.6M3X4, Araip.UA25L, Araip.7QQ9G, Araip.T8DVZ, Araip.69YPH, Araip.XI5DK, Araip.ZWR83, Araip.C36LC, Araip.46QVW, Araip.HY6X9, Araip.4E2NG, Araip.UA35F, Araip.Q2M5H, Araip.7U990,
Araip.3L57J, Araip.F5V5K, Araip.XY6DA, Araip.HJ9ZM, Araip.NB34L, Araip.E3LGC, Araip.82I4N, Araip.L75T1, Araip.6S3M7, Araip.DT2WX, Araip.L0WI1, Araip.J0YZM, Araip.N3T6S, Araip.1117E, Araip.NF2Z8, Araip.80D4Q, Araip.XP1CY, Araip.H7Q6U, Araip.R0YH6, Araip.7AV6U, Araip.ZHX87, Araip.49NYC, Araip.PJR9Y, Araip.W5V9C, Araip.Y4R4W,
Araip.7V1RK, Araip.YB7YQ, Araip.N12FG, Araip.R2RLL, Araip.CDM9V, Araip.ZW8SE, Araip.A24H4, Araip.211YA, Araip.FAY7E, Araip.FEA3W, Araip.ZBG1V, Araip.C7K4J, Araip.5W7MZ, Araip.VXC67, Araip.V8XV6, Araip.BLV6P, Araip.E6T7X, Araip.1XA3H, Araip.SWP6B, Araip.96BZB, Araip.SKH2V, Araip.263ND, Araip.RJJ5V, Araip.4ER3Y, Araip.L2NQZ,
Araip.H3L59, Araip.NGJ26, Araip.3X0BY, Araip.TF28Z, Araip.LCN74, Araip.B17B9, Araip.K4EX2, Araip.QMA2B, Araip.843WC, Araip.I3PUC, Araip.RTK8G, Araip.3ND6D, Araip.ZQ3CB, Araip.L1PWM, Araip.7WV1U, Araip.G3FGY, Araip.8B7U9, Araip.WNU1M, Araip.D56H1, Araip.H6H82, Araip.KZ32L, Araip.58GCW, Araip.GHH45, Araip.A0YGN, Araip.U7PAP,
Araip.SG9E5, Araip.XXN99, Araip.AH9TM, Araip.8AS9F, Araip.B7MLT, Araip.1C2L6, Araip.J9Q6I, Araip.X4132, Araip.YK4N9, Araip.07UQY, Araip.DUQ43, Araip.Z1KWY, Araip.NH8J1, Araip.1QR8T, Araip.9JX5T, Araip.HN7A0, Araip.UP4C0, Araip.92VXE, Araip.I7HHE, Araip.9S9ZN, Araip.X9V0W, Araip.B9QI2, Araip.YA3QS, Araip.JU31M, Araip.Q2F4W,
Araip.57TGT, Araip.TH8PD, Araip.8GJ7U, Araip.N6ZDR, Araip.TD549, Araip.B5WG1, Araip.J1FKK, Araip.94SZB, Araip.TDP4I, Araip.GTX28, Araip.M3P4E, Araip.RL5KC, Araip.E26FT, Araip.D2YEW, Araip.UX0Q8, Araip.99UDU, Araip.WG8AY, Araip.GJ01I, Araip.G1MI7, Araip.BT8D2, Araip.ISZ7W, Araip.QWX6D, Araip.LD65U, Araip.Y6RGX, Araip.D72JW,
Araip.AKR06, Araip.YLJ2W, Araip.WP1GX, Araip.K3YGW, Araip.C0BBN, Araip.H1ZVY, Araip.N7BL0, Araip.BB10H, Araip.85QWB, Araip.EPT93, Araip.J8KA7, Araip.EQ8I1, Araip.28KDV, Araip.1TK5T, Araip.27A0K, Araip.K6F8Y, Araip.M4KUW, Araip.LA6RB, Araip.FV5JP, Araip.J4889, Araip.97C7E, Araip.E2EU7, Araip.9WQ54, Araip.D71F5, Araip.2L6GF,
Araip.3GT2G, Araip.U30M2, Araip.42H5M, Araip.J6B0X, Araip.S4TMD, Araip.XX985, Araip.1H2FT, Araip.TJA70, Araip.8YC3H, Araip.D1NLX, Araip.3D8H2, Araip.Q90NV, Araip.GGL85, Araip.Y2RY2, Araip.HNM8R, Araip.L1N3A, Araip.13TMR, Araip.4X4S4, Araip.TKL7Q, Araip.G982V, Araip.YL02L, Araip.C8WKU, Araip.5AS6B, Araip.FJA42, Araip.B7ZYF,
Araip.8Q7S5, Araip.TX6PT, Araip.PTQ1W, Araip.SJR4G, Araip.DZB29, Araip.CS6U0, Araip.TGD5D, Araip.EWD02, Araip.H2038, Araip.I7XUT, Araip.4PU4E, Araip.NP2VV, Araip.11ACR, Araip.W2VCR, Araip.LCL9M, Araip.JLI3V, Araip.DM4R2, Araip.G7L08, Araip.S3L8D, Araip.WP97D, Araip.BT0Z2, Araip.I9TR1, Araip.0H7G4, Araip.V3I23, Araip.P6NLR,
Araip.U8VAT, Araip.2H4U9, Araip.C25JN, Araip.T907T, Araip.8X9EN, Araip.Q81GA, Araip.I4PRZ, Araip.H63N3, Araip.RX7FU, Araip.K67WD, Araip.SMQ66, Araip.U2VGL, Araip.D926H, Araip.JV78K, Araip.SJG93, Araip.EHF60, Araip.TQ4HB, Araip.K12W7, Araip.190ER, Araip.L4XZC, Araip.LZR9B, Araip.M12JI, Araip.09P45, Araip.V3KD6, Araip.3F57L,
Araip.U4D8B, Araip.YTI0W, Araip.RC4NN, Araip.63MW0, Araip.Q1JY0, Araip.VY1XN, Araip.5BH3G, Araip.3S81E, Araip.TD2RJ, Araip.H2KJU, Araip.M8TH1, Araip.8E97X, Araip.90VA4, Araip.KE2KQ, Araip.L3A4T, Araip.26UP8, Araip.FEJ29, Araip.EK4ZS, Araip.RF8AZ, Araip.E7EHV, Araip.94AE5, Araip.VTG7Z, Araip.0D7M1, Araip.A1X3R, Araip.A45CL,
Araip.BC3P8, Araip.S09YC, Araip.JB4W9, Araip.ZWZ8M, Araip.0I6KS, Araip.9JK3Y, Araip.G3PD3, Araip.514QP, Araip.C1GAZ, Araip.HZ9KC, Araip.ED1H8, Araip.JUG66, Araip.L7EJI, Araip.NXK65, Araip.P3MSR, Araip.CV75M, Araip.ETX4A, Araip.DD35U, Araip.YVS7I, Araip.G2F04, Araip.22HDR, Araip.Q457C, Araip.ZH2RC, Araip.WHL9Y, Araip.WU3YG,
Araip.D401Y, Araip.62X8T, Araip.5N036, Araip.07JXH, Araip.68IV5, Araip.V65IU, Araip.F2820, Araip.5PH05, Araip.4K7Z6, Araip.GWY7R, Araip.JGS8U, Araip.C6WSC, Araip.V4E0F, Araip.XPK3R, Araip.WL3G3, Araip.WBJ1M, Araip.JT0U1, Araip.F5TQH, Araip.KW504, Araip.ZQ5XU, Araip.LPX1M, Araip.56FR7, Araip.IJY7J, Araip.TFM3T, Araip.NR18F,
Araip.UFI9Z, Araip.V9RCS, Araip.44P1W, Araip.A73I2, Araip.JZV3C, Araip.13WTY, Araip.49Y2T, Araip.R3DAE, Araip.VT49U, Araip.US77A, Araip.CW9LM, Araip.MJ99T, Araip.10IEF, Araip.8YC75, Araip.47ZE8, Araip.JXQ1K, Araip.Q6F18, Araip.IW3PK, Araip.Z6TSS, Araip.V5PXT, Araip.T4IG6, Araip.SGA37, Araip.JM48H, Araip.GH7S8, Araip.FZB91
